Polyunsaturated fatty acid biosynthesis in Heliornis fulica

Class: Lipid metabolism. Proteins placed by automatic annotation (unreviewed entries).

Other members. Genes: Fads1_0 (HELFUL_R03361, A0A7L2AET6)
